Organism: Paracoccus aminophilus JCM 7686. Proteins placed by automatic annotation (unreviewed entries).

Sub-pathway: menaquinol from 1,4-dihydroxy-2-naphthoate
Step 2 of 2: demethylmenaquinone methyltransferase (EC 2.1.1.163); 2-methoxy-6-polyprenyl-1,4-benzoquinol methylase (EC 2.1.1.201). Genes: ubiE (JCM7686_0665, S5XKM8)
  a 2-demethylmenaquinol + S-adenosyl-L-methionine = a menaquinol + S-adenosyl-L-homocysteine + H(+) [RHEA:42640]
  a 2-methoxy-6-(all-trans-polyprenyl)benzene-1,4-diol + S-adenosyl-L-methionine = a 5-methoxy-2-methyl-3-(all-trans-polyprenyl)benzene-1,4-diol + S-adenosyl-L-homocysteine + H(+) [RHEA:28286]

Pathway: menaquinone biosynthesis (quinol/quinone metabolism) in Paracoccus aminophilus JCM 7686.
